# Otud6a
Organism: Mus musculus (translated from human by orthology)
Evidence: text mining, prediction, high-throughput screens or automatic expansion of pathway diagrams; not curated as such by hand
Identifier: Q6IE21
Protein name: OTU domain-containing protein 6A

Text-mined or predicted regulation:
- Transcription factors without a cited paper, each regulates transcription of Otud6a: Ctcf, Gata2 [PAZAR, DoRothEA confidence D]; Egr1 [JASPAR, PAZAR, DoRothEA confidence C]